Pyruvate metabolism - Synechocystis sp. PCC 6803
KEGG pathway syz00620
Organism: Synechocystis sp. PCC 6803 (Prokaryotes > Bacteria > Cyanobacteriota > Synechocystis)
Derived from the reference map by orthology, which does not show that the pathway is active here.
Class: Metabolism > Carbohydrate metabolism

## Pyruvate oxidation, pyruvate => acetyl-CoA (module M00307, complete in this genome)
Step 1: Pyruvate + Thiamin diphosphate => 2-(alpha-Hydroxyethyl)thiamine diphosphate. Pyruvate + Thiamin diphosphate <=> 2-(alpha-Hydroxyethyl)thiamine diphosphate + CO2 (R00014, EC 1.2.4.1). Catalysed by pyruvate dehydrogenase E1 component subunit alpha: MYO_120390; pyruvate dehydrogenase E1 component subunit beta: pdhB (MYO_18770).
Step 2: 2-(alpha-Hydroxyethyl)thiamine diphosphate + Enzyme N6-(lipoyl)lysine <=> [Dihydrolipoyllysine-residue acetyltransferase] S-acetyldihydrolipoyllysine + Thiamin diphosphate (R03270, EC 1.2.4.1). Catalysed by pyruvate dehydrogenase E1 component subunit alpha: MYO_120390; pyruvate dehydrogenase E1 component subunit beta: pdhB.
Step 3: [Dihydrolipoyllysine-residue acetyltransferase] S-acetyldihydrolipoyllysine <=> Acetyl-CoA + Enzyme N6-(dihydrolipoyl)lysine. Acetyl-CoA + Enzyme N6-(dihydrolipoyl)lysine <=> CoA + [Dihydrolipoyllysine-residue acetyltransferase] S-acetyldihydrolipoyllysine (R02569, EC 2.3.1.12). Catalysed by pyruvate dehydrogenase E2 component (dihydrolipoyllysine-residue acetyltransferase): odhB (MYO_120620).
  Alternative to steps 1-3: Pyruvate => Acetyl-CoA. Pyruvate + CoA + NAD+ <=> Acetyl-CoA + CO2 + NADH + H+ (R00209, EC 1.2.1.104). Catalysed by pyruvate dehydrogenase E1 component subunit alpha: MYO_120390; pyruvate dehydrogenase E1 component subunit beta: pdhB; dihydrolipoyl dehydrogenase: phdD (MYO_11790); pyruvate dehydrogenase E2 component (dihydrolipoyllysine-residue acetyltransferase): odhB. Alternatively: 2 Reduced ferredoxin + Acetyl-CoA + CO2 + 2 H+ <=> 2 Oxidized ferredoxin + Pyruvate + CoA (R01196, EC 1.2.7.1). Catalysed by pyruvate-ferredoxin/flavodoxin oxidoreductase: nifJ (MYO_128370). Alternatively: Pyruvate + CoA + Oxidized flavodoxin <=> Acetyl-CoA + CO2 + Reduced flavodoxin (R10866, EC 1.2.8.1). Catalysed by pyruvate-ferredoxin/flavodoxin oxidoreductase: nifJ.
Step 4: Enzyme N6-(dihydrolipoyl)lysine <=> Enzyme N6-(lipoyl)lysine. Enzyme N6-(dihydrolipoyl)lysine + NAD+ <=> Enzyme N6-(lipoyl)lysine + NADH + H+ (R07618, EC 1.8.1.4). Catalysed by dihydrolipoyl dehydrogenase: phdD.

## Phosphate acetyltransferase-acetate kinase pathway, acetyl-CoA => acetate (module M00579, complete in this genome)
Step 1: Acetyl-CoA <=> Acetyl phosphate. Acetyl-CoA + Orthophosphate <=> CoA + Acetyl phosphate (R00230, EC 2.3.1.8). Catalysed by phosphate acetyltransferase: pta (MYO_111410).
Step 2: Acetyl phosphate <=> Acetate. ATP + Acetate <=> ADP + Acetyl phosphate (R00315, EC 2.7.2.1). Catalysed by acetate kinase: ackA (MYO_16200).

## CAM (Crassulacean acid metabolism), dark (module M00168, complete in this genome)
Step 1: Phosphoenolpyruvate + CO2 => Oxaloacetate. Orthophosphate + Oxaloacetate <=> H2O + Phosphoenolpyruvate + CO2 (R00345, EC 4.1.1.31). Catalysed by phosphoenolpyruvate carboxylase: ppc (MYO_118360).
Step 2: Oxaloacetate <=> (S)-Malate. (S)-Malate + NAD+ <=> Oxaloacetate + NADH + H+ (R00342, EC 1.1.1.37). Catalysed by malate dehydrogenase: citH (MYO_125320).

## Further reactions
  Pyruvate <=> Phosphoenolpyruvate. ATP + Pyruvate + H2O <=> AMP + Phosphoenolpyruvate + Orthophosphate (R00199, EC 2.7.9.2). Catalysed by pyruvate, water dikinase: ppsA (MYO_127310).
  Phosphoenolpyruvate => Pyruvate. ATP + Pyruvate <=> ADP + Phosphoenolpyruvate (R00200, EC 2.7.1.40). Catalysed by pyruvate kinase: pykF (MYO_110090), pykF (MYO_126840).
  Acetate <=> Acetyl adenylate. ATP + Acetate <=> Diphosphate + Acetyl adenylate (R00316, EC 6.2.1.1). Catalysed by acetyl-CoA synthetase: acs (MYO_125610).
  Acetyl adenylate <=> Acetyl-CoA. Acetyl adenylate + CoA <=> AMP + Acetyl-CoA (R00236, EC 6.2.1.1). Catalysed by acetyl-CoA synthetase: acs.
  Acetyl-CoA => Acetoacetyl-CoA. 2 Acetyl-CoA <=> CoA + Acetoacetyl-CoA (R00238, EC 2.3.1.9). Catalysed by acetyl-CoA C-acetyltransferase: thl (MYO_113180).
  (S)-Malate <=> Pyruvate. (S)-Malate + NAD+ <=> Pyruvate + CO2 + NADH + H+ (R00214, EC 1.1.1.38). Catalysed by malate dehydrogenase (oxaloacetate-decarboxylating): me (MYO_1850).
  Acetyl-CoA => Malonyl-CoA. ATP + Acetyl-CoA + HCO3- <=> ADP + Orthophosphate + Malonyl-CoA (R00742, EC 6.4.1.2). Catalysed by acetyl-CoA carboxylase, biotin carboxylase subunit: accC (MYO_123590); acetyl-CoA carboxylase carboxyl transferase subunit alpha: accA (MYO_130840); acetyl-CoA carboxylase carboxyl transferase subunit beta: accD (MYO_121480); acetyl-CoA carboxylase biotin carboxyl carrier protein: accB (MYO_123120).
  Acetyl-CoA => alpha-Isopropylmalate. alpha-Isopropylmalate + CoA <=> Acetyl-CoA + 3-Methyl-2-oxobutanoic acid + H2O (R01213, EC 2.3.3.13). Catalysed by 2-isopropylmalate synthase: leuA (MYO_118060), leuA (MYO_121360).
  (R)-Lactate <=> Pyruvate. (R)-Lactate + NAD+ <=> Pyruvate + NADH + H+ (R00704, EC 1.1.1.28). Catalysed by D-lactate dehydrogenase: ddh (MYO_130240).
  Phosphoenolpyruvate => Pyruvate. Nucleoside triphosphate + Pyruvate <=> NDP + Phosphoenolpyruvate (R02320, EC 2.7.1.40). Catalysed by pyruvate kinase: pykF.
  (S)-Malate <=> Fumarate. (S)-Malate <=> Fumarate + H2O (R01082, EC 4.2.1.2). Catalysed by fumarate hydratase, class II: fumC (MYO_122590).
  Ethanol <=> Acetaldehyde. Ethanol + NADP+ <=> Acetaldehyde + NADPH + H+ (R00746, EC 1.1.1.2). Catalysed by alcohol dehydrogenase (NADP+): MYO_118450; alcohol/geraniol dehydrogenase (NADP+): MYO_131700.
  Acetaldehyde <=> Acetate. Acetaldehyde + NAD+ + H2O <=> Acetate + NADH + H+ (R00710, EC 1.2.1.3). Catalysed by aldehyde dehydrogenase (NAD+): MYO_126270.
  Ethanol <=> Acetaldehyde. Ethanol + NAD+ <=> Acetaldehyde + NADH + H+ (R00754, EC 1.1.1.1). Catalysed by S-(hydroxymethyl)glutathione dehydrogenase / alcohol dehydrogenase: MYO_15950.
  (R)-S-Lactoylglutathione => (R)-Lactate. (R)-S-Lactoylglutathione + H2O <=> Glutathione + (R)-Lactate (R01736, EC 3.1.2.6). Catalysed by hydroxyacylglutathione hydrolase: hagH1 (MYO_13780).
  (R)-S-Lactoylglutathione <=> Methylglyoxal. (R)-S-Lactoylglutathione <=> Glutathione + Methylglyoxal (R02530, EC 4.4.1.5). Catalysed by lactoylglutathione lyase: MYO_121570.

## Modules complete in this genome
  Phosphate acetyltransferase-acetate kinase pathway, acetyl-CoA => acetate (M00579)
  CAM (Crassulacean acid metabolism), dark (M00168)
  Pyruvate oxidation, pyruvate => acetyl-CoA (M00307)
